One subsystem of AGORA2 Bacteroides faecis ERR2221133, a genome-scale metabolic model of Bacteroides faecis ERR2221133, version 2.01: 14 reactions and 26 genes.

reaction | equation | compartment | EC | gene rule | PMID
Amylomaltase (maltotriose) | Maltose + maltotriose → D-glucose + Maltotetraose | cytosol | 2.4.1.25 | ERR2221133.contigs.RAST.CDS.4298 | -
beta-glucosidase (methyl-alpha-D-glucoside) | H2O + alpha-Methyl-D-glucoside ⇌ D-glucose + methanol | cytosol | 3.2.1.21 | ERR2221133.contigs.RAST.CDS.4766 or ERR2221133.contigs.RAST.CDS.187 or ERR2221133.contigs.RAST.CDS.3033 or ERR2221133.contigs.RAST.CDS.4457 or ERR2221133.contigs.RAST.CDS.4456 or ERR2221133.contigs.RAST.CDS.1056 or ERR2221133.contigs.RAST.CDS.4767 or ERR2221133.contigs.RAST.CDS.3021 or ERR2221133.contigs.RAST.CDS.4771 or ERR2221133.contigs.RAST.CDS.711 | -
beta-glucosidase | H2O + beta-Methylglucoside ⇌ D-glucose + methanol | cytosol | 3.2.1.21 | ERR2221133.contigs.RAST.CDS.4771 or ERR2221133.contigs.RAST.CDS.711 or ERR2221133.contigs.RAST.CDS.3021 or ERR2221133.contigs.RAST.CDS.4767 or ERR2221133.contigs.RAST.CDS.1056 or ERR2221133.contigs.RAST.CDS.4456 or ERR2221133.contigs.RAST.CDS.4457 or ERR2221133.contigs.RAST.CDS.3033 or ERR2221133.contigs.RAST.CDS.4766 or ERR2221133.contigs.RAST.CDS.187 | -
Amylomaltase (maltotetraose) | Maltose + Maltotetraose → D-glucose + maltopentaose | cytosol | 2.4.1.25 | ERR2221133.contigs.RAST.CDS.4298 | -
Amylomaltase (maltopentaose) | Maltose + maltopentaose → D-glucose + Maltohexaose | cytosol | 2.4.1.25 | ERR2221133.contigs.RAST.CDS.4298 | -
Amylomaltase (maltohexaose) | Maltose + Maltohexaose → D-glucose + maltoheptaose | cytosol | 2.4.1.25 | ERR2221133.contigs.RAST.CDS.4298 | -
1,4-beta-D-Glucan glucohydrolase | cellobiose + H2O → 2 D-glucose | cytosol | 3.2.1.21 | ERR2221133.contigs.RAST.CDS.4767 or ERR2221133.contigs.RAST.CDS.1056 or ERR2221133.contigs.RAST.CDS.711 or ERR2221133.contigs.RAST.CDS.4771 or ERR2221133.contigs.RAST.CDS.3021 or ERR2221133.contigs.RAST.CDS.187 or ERR2221133.contigs.RAST.CDS.4766 or ERR2221133.contigs.RAST.CDS.4456 or ERR2221133.contigs.RAST.CDS.4457 or ERR2221133.contigs.RAST.CDS.3033 | -
beta-fructofuranosidase | H2O + Sucrose 6-phosphate → D-Fructose + D-Glucose 6-phosphate | cytosol | 3.2.1.26 | ERR2221133.contigs.RAST.CDS.1402 or ERR2221133.contigs.RAST.CDS.1414 | -
alpha,alpha-trehalose-phosphate synthase (UDP-forming) | D-Glucose 6-phosphate + UDPglucose → H+ + alpha,alpha-Trehalose 6-phosphate + UDP | cytosol | 2.4.1.15 | ERR2221133.contigs.RAST.CDS.121 | -
trehalose-phosphatase | H2O + alpha,alpha-Trehalose 6-phosphate → phosphate + Trehalose | cytosol | 3.1.3.12 | ERR2221133.contigs.RAST.CDS.121 | -
glycogen phosphorylase | Glycogen + phosphate → D-Glucose 1-phosphate | cytosol | - | ERR2221133.contigs.RAST.CDS.2719 or ERR2221133.contigs.RAST.CDS.2626 | -
Glucose-1-phosphate cytidylyltransferase (EC 2.7.7.33) | CTP + D-Glucose 1-phosphate + H+ ⇌ CDPglucose + Diphosphate | cytosol | 2.7.7.33 | ERR2221133.contigs.RAST.CDS.1616 | -
Alpha-Glucosidase | H2O + Maltose → 2 D-glucose | cytosol | 3.2.1.20 | (ERR2221133.contigs.RAST.CDS.2643 or ERR2221133.contigs.RAST.CDS.4551 or ERR2221133.contigs.RAST.CDS.3413 or ERR2221133.contigs.RAST.CDS.2964) or (ERR2221133.contigs.RAST.CDS.1285 or ERR2221133.contigs.RAST.CDS.3342 or ERR2221133.contigs.RAST.CDS.3013 or ERR2221133.contigs.RAST.CDS.3019) | -
maltose O-acetyltransferase | Acetyl-CoA + Maltose ⇌ Acetyl-maltose + CoA | cytosol | 2.3.1.79 | ERR2221133.contigs.RAST.CDS.4025 | -

Genes: ERR2221133.contigs.RAST.CDS.4298, ERR2221133.contigs.RAST.CDS.4767, ERR2221133.contigs.RAST.CDS.1056, ERR2221133.contigs.RAST.CDS.711, ERR2221133.contigs.RAST.CDS.4771, ERR2221133.contigs.RAST.CDS.3021, ERR2221133.contigs.RAST.CDS.187, ERR2221133.contigs.RAST.CDS.4766, ERR2221133.contigs.RAST.CDS.4456, ERR2221133.contigs.RAST.CDS.4457, ERR2221133.contigs.RAST.CDS.3033, ERR2221133.contigs.RAST.CDS.1402, ERR2221133.contigs.RAST.CDS.1414, ERR2221133.contigs.RAST.CDS.1616, ERR2221133.contigs.RAST.CDS.2719, ERR2221133.contigs.RAST.CDS.2626, ERR2221133.contigs.RAST.CDS.2643, ERR2221133.contigs.RAST.CDS.4551, ERR2221133.contigs.RAST.CDS.3413, ERR2221133.contigs.RAST.CDS.2964, ERR2221133.contigs.RAST.CDS.1285, ERR2221133.contigs.RAST.CDS.3342, ERR2221133.contigs.RAST.CDS.3013, ERR2221133.contigs.RAST.CDS.3019, ERR2221133.contigs.RAST.CDS.4025, ERR2221133.contigs.RAST.CDS.121

Subsystem: Starch and sucrose metabolism